# Valine, leucine and isoleucine biosynthesis - Cucurbita maxima (winter squash)
KEGG pathway cmax00290
Organism: Cucurbita maxima (winter squash) (Eukaryotes > Plants > Eudicots > Cucumber family)
The steps and any description are KEGG's general ones. This genome's genes are matched to them by orthology.
Class: Metabolism > Amino acid metabolism

## Valine/isoleucine biosynthesis, pyruvate => valine / 2-oxobutanoate => isoleucine (module M00019, complete in this genome)
Step 1: Pyruvate => (S)-2-Acetolactate. (S)-2-Acetolactate + CO2 <=> 2 Pyruvate (R00226, EC 2.2.1.6). Catalysed by acetolactate synthase I/II/III large subunit: 111484941, 111500182; acetolactate synthase I/III small subunit: 111472463, 111485703, 111500045.
Step 2: (S)-2-Acetolactate <=> 3-Hydroxy-3-methyl-2-oxobutanoic acid (R05071, EC 1.1.1.86). Catalysed by ketol-acid reductoisomerase: 111468154, 111485974.
Step 3: 3-Hydroxy-3-methyl-2-oxobutanoic acid <=> (R)-2,3-Dihydroxy-3-methylbutanoate. (R)-2,3-Dihydroxy-3-methylbutanoate + NADP+ <=> 3-Hydroxy-3-methyl-2-oxobutanoic acid + NADPH + H+ (R04440, EC 1.1.1.86). Catalysed by ketol-acid reductoisomerase: 111468154, 111485974.
  Alternative to steps 2-3: (S)-2-Acetolactate => (R)-2,3-Dihydroxy-3-methylbutanoate. (R)-2,3-Dihydroxy-3-methylbutanoate + NADP+ <=> (S)-2-Acetolactate + NADPH + H+ (R04439, EC 1.1.1.86). Catalysed by ketol-acid reductoisomerase: 111468154, 111485974.
Step 4: (R)-2,3-Dihydroxy-3-methylbutanoate => 3-Methyl-2-oxobutanoic acid. (R)-2,3-Dihydroxy-3-methylbutanoate <=> 3-Methyl-2-oxobutanoic acid + H2O (R04441, EC 4.2.1.9). Catalysed by dihydroxy-acid dehydratase: 111473650, 111473653, 111479678.
Step 5: 3-Methyl-2-oxobutanoic acid => L-Valine. L-Valine + 2-Oxoglutarate <=> 3-Methyl-2-oxobutanoic acid + L-Glutamate (R01214, EC 2.6.1.42). Catalysed by branched-chain amino acid aminotransferase: 111478065, 111492027, 111496411, 111496740.
Step 6: New starting compound: 2-Oxobutanoate => (S)-2-Aceto-2-hydroxybutanoate. Pyruvate + 2-Oxobutanoate <=> (S)-2-Aceto-2-hydroxybutanoate + CO2 (R08648, EC 2.2.1.6). Catalysed by acetolactate synthase I/II/III large subunit: 111484941, 111500182; acetolactate synthase I/III small subunit: 111472463, 111485703, 111500045.
Step 7: (S)-2-Aceto-2-hydroxybutanoate <=> (R)-3-Hydroxy-3-methyl-2-oxopentanoate (R05069, EC 1.1.1.86). Catalysed by ketol-acid reductoisomerase: 111468154, 111485974.
Step 8: (R)-3-Hydroxy-3-methyl-2-oxopentanoate <=> (R)-2,3-Dihydroxy-3-methylpentanoate. (R)-2,3-Dihydroxy-3-methylpentanoate + NADP+ <=> (R)-3-Hydroxy-3-methyl-2-oxopentanoate + NADPH + H+ (R05068, EC 1.1.1.86). Catalysed by ketol-acid reductoisomerase: 111468154, 111485974.
Step 9: (R)-2,3-Dihydroxy-3-methylpentanoate => (S)-3-Methyl-2-oxopentanoic acid. (R)-2,3-Dihydroxy-3-methylpentanoate <=> (S)-3-Methyl-2-oxopentanoic acid + H2O (R05070, EC 4.2.1.9). Catalysed by dihydroxy-acid dehydratase: 111473650, 111473653, 111479678.
Step 10: (S)-3-Methyl-2-oxopentanoic acid => L-Isoleucine. L-Isoleucine + 2-Oxoglutarate <=> (S)-3-Methyl-2-oxopentanoic acid + L-Glutamate (R02199, EC 2.6.1.42). Catalysed by branched-chain amino acid aminotransferase: 111478065, 111492027, 111496411, 111496740.

## Leucine biosynthesis, 2-oxoisovalerate => 2-oxoisocaproate (module M00432, complete in this genome)
Step 1: 3-Methyl-2-oxobutanoic acid + Acetyl-CoA => alpha-Isopropylmalate. alpha-Isopropylmalate + CoA <=> Acetyl-CoA + 3-Methyl-2-oxobutanoic acid + H2O (R01213, EC 2.3.3.13). Catalysed by 2-isopropylmalate synthase: 111482524.
Step 2: alpha-Isopropylmalate <=> (2R,3S)-3-Isopropylmalate. alpha-Isopropylmalate <=> 2-Isopropylmaleate + H2O (R03968, EC 4.2.1.33). Catalysed by 3-isopropylmalate/(R)-2-methylmalate dehydratase large subunit: 111471179; 3-isopropylmalate/(R)-2-methylmalate dehydratase small subunit: 111471515, 111491484. Then: (2R,3S)-3-Isopropylmalate <=> 2-Isopropylmaleate + H2O (R04001, EC 4.2.1.33). Catalysed by 3-isopropylmalate/(R)-2-methylmalate dehydratase large subunit: 111471179; 3-isopropylmalate/(R)-2-methylmalate dehydratase small subunit: 111471515, 111491484.
Step 3: (2R,3S)-3-Isopropylmalate => 4-Methyl-2-oxopentanoate. (2R,3S)-3-Isopropylmalate + NAD+ <=> (2S)-2-Isopropyl-3-oxosuccinate + NADH + H+ (R04426, EC 1.1.1.85). Catalysed by 3-isopropylmalate dehydrogenase: 111493011. Then: 4-Methyl-2-oxopentanoate + CO2 <=> (2S)-2-Isopropyl-3-oxosuccinate (R01652). Non-enzymatic.

## Isoleucine biosynthesis, pyruvate => 2-oxobutanoate (module M00535, partly present)
Step 1: Pyruvate => (R)-2-Methylmalate. Reaction R07399. No gene is listed for this step.
Step 2: (R)-2-Methylmalate => 2-Methylmaleate. (R)-2-Methylmalate <=> 2-Methylmaleate + H2O (R03896, EC 4.2.1.35). Catalysed by 3-isopropylmalate/(R)-2-methylmalate dehydratase large subunit: 111471179; 3-isopropylmalate/(R)-2-methylmalate dehydratase small subunit: 111471515, 111491484.
Step 3: 2-Methylmaleate => D-erythro-3-Methylmalate. 2-Methylmaleate + H2O <=> D-erythro-3-Methylmalate (R03898, EC 4.2.1.35). Catalysed by 3-isopropylmalate/(R)-2-methylmalate dehydratase large subunit: 111471179; 3-isopropylmalate/(R)-2-methylmalate dehydratase small subunit: 111471515, 111491484.
Step 4: D-erythro-3-Methylmalate => 2-Oxobutanoate. 2-Oxobutanoate + CO2 + NADH + H+ <=> D-erythro-3-Methylmalate + NAD+ (R00994, EC 1.1.1.85). Catalysed by 3-isopropylmalate dehydrogenase: 111493011.

## Further reactions
  L-Threonine => 2-Oxobutanoate. L-Threonine <=> 2-Oxobutanoate + Ammonia (R00996, EC 4.3.1.19). Catalysed by threonine dehydratase: 111471174, 111477608, 111477609.
  L-Leucine <=> 4-Methyl-2-oxopentanoate. L-Leucine + 2-Oxoglutarate <=> 4-Methyl-2-oxopentanoate + L-Glutamate (R01090, EC 2.6.1.42). Catalysed by branched-chain amino acid aminotransferase: 111478065, 111492027, 111496411, 111496740.

## Compounds on the reference map, across all species
Pyruvate; Acetyl-CoA; 2-Oxobutanoate; L-Leucine; 3-Methyl-2-oxobutanoic acid; L-Valine; L-Threonine; 4-Methyl-2-oxopentanoate; L-Isoleucine; (S)-3-Methyl-2-oxopentanoic acid; 2-Methylmaleate; alpha-Isopropylmalate; (R)-2-Methylmalate; 2-Isopropylmaleate; 3-Hydroxy-3-methyl-2-oxobutanoic acid; (2S)-2-Isopropyl-3-oxosuccinate; (R)-2,3-Dihydroxy-3-methylbutanoate; (2R,3S)-3-Isopropylmalate; (S)-2-Aceto-2-hydroxybutanoate; (R)-2,3-Dihydroxy-3-methylpentanoate; (S)-2-Acetolactate; D-erythro-3-Methylmalate; (R)-3-Hydroxy-3-methyl-2-oxopentanoate

## Modules complete in this genome
  Valine/isoleucine biosynthesis, pyruvate => valine / 2-oxobutanoate => isoleucine (M00019)
  Isoleucine biosynthesis, threonine => 2-oxobutanoate => isoleucine (M00570)
  Leucine biosynthesis, 2-oxoisovalerate => 2-oxoisocaproate (M00432)

## Related pathways
  Glycine, serine and threonine metabolism; Valine, leucine and isoleucine degradation; Pyruvate metabolism
